CTP biosynthesis via salvage pathway in Constantimarinum furrinae

Class: Pyrimidine metabolism. Proteins placed by automatic annotation (unreviewed entries).

Sub-pathway: CTP from cytidine
Step 1 of 3: uridine/cytidine kinase (EC 2.7.1.48). Genes: ALE3EI_1867 (A0A7G8PVP9)
  uridine + ATP = UMP + ADP + H(+) [RHEA:16825]
  cytidine + ATP = CMP + ADP + H(+) [RHEA:24674]
